# mTOR signaling pathway - Puntigrus tetrazona (Sumatra barb)
KEGG pathway ptet04150
Organism: Puntigrus tetrazona (Sumatra barb) (Eukaryotes > Animals > Fishes > Cypriniformes)
Genes are placed on KEGG's reference pathway by orthology. The organism may not use every step.
Class: Environmental Information Processing > Signal transduction

## Interactions and regulation (reference wiring, genes placed by orthology)
* Key: -> activation, -| inhibition, => induced expression, =| repressed expression, --- binding, -+- dissociation, ..> indirect effect, -/- lost interaction, ... state change.
* L-Leucine -| sesn2
* sesn2 -| seh1l group (seh1l, wdr24, wdr59, sec13, 122333988 [MIOS], 122360025 [SEH1])
* seh1l group -| depdc5/nprl2/nprl3
* depdc5/nprl2/nprl3 -| rraga
* rraga --- rragcb group (rragcb, rragca, rragd, 122358934 [RRAGC_D])
* L-Arginine -| castor1
* castor1 -| seh1l group
* castor1 --- castor2
* slc7a5 --- slc3a2b/122348144 [SLC3A2]/122349556 [SLC3A2]
* AMP -> prkaa2/prkaa1
* prkaa2/prkaa1 -> the complex of tsc1b/tsc1a/tsc2 + tbc1d7 (phosphorylation)
* prkaa2/prkaa1 -| mtor (phosphorylation)
* the complex of tsc1b/tsc1a/tsc2 + tbc1d7 -| rheb/rhebl1
* rheb/rhebl1 -> mtor
* mtor --- mlst8; telo2; 122346819 [RAPTOR]; tti1
* mtor -> clip1b/clip1a; grb10a/grb10b; lpin2 group (lpin2, lpin1b, lpin1a, zgc:123305); rps6kb1a/rps6kb1b (phosphorylation)
* mtor -| ulk1b/ulk1a/ulk2; eif4ebp1 (phosphorylation)
* telo2 --- tti1
* eif4ebp1 -| eif4e1b group (eif4e1b, eif4e2, eif4e2rs1, eif4e1c, eif4ea, 122332170 [EIF4E])
* rps6kb1a/rps6kb1b -> eif4ba/eif4bb; rps6 (phosphorylation)
* the complex of stk11 + strada/stradb + cab39l/cab39l1/cab39 -> prkaa2/prkaa1 (phosphorylation)
* slc38a9 -> lamtor1 group (lamtor1, lamtor2, lamtor3, lamtor4, lamtor5, 122358454 [LAMTOR1], 122359999 [LAMTOR2])
* lamtor1 group -> the complex of rraga + rragcb group
* the complex of rraga + rragcb group -> mtor
* atp6v1ab group (atp6v1ab, atp6v1aa, atp6v1b2b, atp6v1b2a, atp6v1c1b, atp6v1c2, atp6v1d, atp6v1e1a, atp6v1e1b, atp6v1f, atp6v1g1, atp6v1h, 122361111 [ATPeV1C]) -> lamtor1 group
* fnip1/fnip2 --- flcn
* the complex of flcn + fnip1/fnip2 -> the complex of rraga + rragcb group
* skp2 -| rraga (ubiquitination)
* rnf152 -| rraga (ubiquitination)
* wnt1 group (wnt1, wnt2ba, wnt2bb, wnt2, wnt3, wnt3a, wnt4, wnt4b, wnt6a, wnt6b, wnt7ab, wnt7bb, wnt7ba, wnt7aa, wnt8a, wnt9b, wnt9a, wnt10b, wnt10a, wnt11f2, wnt11, wnt16, 122328434 [WNT2], 122335513 [WNT5], 122343370 [WNT5], 122357535 [WNT8]) -> the complex of fzd7b group (fzd7b, fzd7a, fzd2, fzd3a, fzd3b, fzd4, fzd8a, fzd5, fzd8b, fzd6, fzd9a, fzd10, fzd9b, 122335329 [FZD1_7]) + lrp5/lrp6
* the complex of fzd7b group + lrp5/lrp6 -> dvl3a group (dvl3a, dvl1a, dvl2, dvl1b, 122322886 [DVL])
* dvl3a group -| gsk3ba/gsk3bb
* gsk3ba/gsk3bb -> the complex of tsc1b/tsc1a/tsc2 + tbc1d7 (phosphorylation)
* tnfa -> tnfrsf1a
* tnfrsf1a -> ikbkb
* ikbkb -| the complex of tsc1b/tsc1a/tsc2 + tbc1d7 (phosphorylation)
* fzd7b group --- lrp5/lrp6
* ddit4 -> the complex of tsc1b/tsc1a/tsc2 + tbc1d7
* deptor/si:dkeyp-97e7.9 -| mtor
* ptenb/ptena -| Phosphatidylinositol-3,4,5-trisphosphate (phosphorylation)
* Phosphatidylinositol-3,4,5-trisphosphate -> pdpk1b/pdpk1a
* pdpk1b/pdpk1a -> akt1 group (akt1, akt3b, akt3a, akt2, 122325188 [AKT], 122355848 [AKT]) (phosphorylation)
* akt1 group -> chuk
* akt1 group -| akt1s1; the complex of tsc1b/tsc1a/tsc2 + tbc1d7 (phosphorylation)
* akt1s1 -| 122346819 [RAPTOR]; mtor
* chuk -> mtor (phosphorylation)
* mtor --- rictorb/rictora
* mtor -> rhoac group (rhoac, rhoca, rhoaa, rhoab, rhocb, 122327999 [RHOA]); prkcaa group (prkcaa, prkcbb, prkcba, 122334878 [PRKCA]); sgk1/sgk2b/si:ch211-195b13.1 (phosphorylation)
* rictorb/rictora --- mapkap1; prr5a group (prr5a, prr5l, prr5b, 122333174 [PRR5], 122349494 [PRR5])
* igf1 group (igf1, ins, insb, 122342085 [INS]) -> igf1rb group (igf1rb, igf1ra, insrb, insra)
* igf1rb group -> grb2b/grb2a; irs1
* grb2b/grb2a -> sos1/sos2/122354393 [SOS]
* sos1/sos2/122354393 [SOS] -> hrasa group (hrasa, hrasb, kras, nras, 122330765 [KRAS], zgc:55558)
* hrasa group -> braf/raf1a/raf1b
* braf/raf1a/raf1b -> map2k1/map2k2b/map2k2a (phosphorylation)
* map2k1/map2k2b/map2k2a -> mapk3/mapk1 (phosphorylation)
* mapk3/mapk1 -> rps6ka3b group (rps6ka3b, rps6ka3a, rps6ka2, rps6kal, rps6ka1, 122345427 [RPS6KA]) (phosphorylation)
* mapk3/mapk1 -| the complex of tsc1b/tsc1a/tsc2 + tbc1d7 (phosphorylation)
* rps6ka3b group -| the complex of tsc1b/tsc1a/tsc2 + tbc1d7 (phosphorylation)
* irs1 -> pik3cd group (pik3cd, pik3ca, pik3cb, pik3r1, pik3r3b, pik3r2, zgc:158659, 122347155 [PIK3R1_2_3]) (phosphorylation)
* pik3cd group -> Phosphatidylinositol-3,4,5-trisphosphate
* pik3cd group -> mtor (phosphorylation)
* grb10a/grb10b -| igf1rb group
* rps6kb1a/rps6kb1b -| irs1 (phosphorylation)

## Genes
* 122328434: wingless-type MMTV integration site family, member 2 [K00182]
* wnt2ba (122346409): wingless-type MMTV integration site family, member 2 [K00182]
* wnt2bb (122350015): wingless-type MMTV integration site family, member 2 [K00182]
* wnt2 (122362554): wingless-type MMTV integration site family, member 2 [K00182]
* wnt3 (122355268): wingless-type MMTV integration site family, member 3 [K00312]
* wnt3a (122355600): wingless-type MMTV integration site family, member 3 [K00312]
* wnt4 (122353604): wingless-type MMTV integration site family, member 4 [K00408]
* wnt4b (122360117): wingless-type MMTV integration site family, member 4 [K00408]
* 122335513: LOW QUALITY PROTEIN: protein Wnt-5a-like [K00444]
* 122343370: LOW QUALITY PROTEIN: protein Wnt-5b-like [K00444]
* wnt6a (122346417): wingless-type MMTV integration site family, member 6 [K00445]
* wnt6b (122351327): wingless-type MMTV integration site family, member 6 [K00445]
* wnt7ab (122328452): wingless-type MMTV integration site family, member 7 [K00572]
* wnt7bb (122330311): wingless-type MMTV integration site family, member 7 [K00572]
* wnt7ba (122342687): wingless-type MMTV integration site family, member 7 [K00572]
* wnt7aa (122354487): wingless-type MMTV integration site family, member 7 [K00572]
* wnt8a (122357415): protein Wnt-8a ORF1 isoform X1 [K00714]
* 122357535: protein Wnt-8a ORF2 [K00714]
* pik3cd (122328821): phosphatidylinositol 4,5-bisphosphate 3-kinase catalytic subunit delta isoform isoform X1 [K00922; EC 2.7.1.153]
* zgc:158659 (122334627): phosphatidylinositol 4,5-bisphosphate 3-kinase catalytic subunit alpha isoform [K00922; EC 2.7.1.153]
* pik3ca (122353565): phosphatidylinositol 4,5-bisphosphate 3-kinase catalytic subunit alpha isoform [K00922; EC 2.7.1.153]
* pik3cb (122359036): phosphatidylinositol 4,5-bisphosphate 3-kinase catalytic subunit beta isoform [K00922; EC 2.7.1.153]
* wnt9b (122332974): wingless-type MMTV integration site family, member 9 [K01064]
* wnt9a (122355841): wingless-type MMTV integration site family, member 9 [K01064]
* ptenb (122355413): phosphatidylinositol-3,4,5-trisphosphate 3-phosphatase and dual-specificity protein phosphatase PTEN [K01110; EC 3.1.3.16, 3.1.3.48, 3.1.3.67]
* ptena (122361812): phosphatidylinositol-3,4,5-trisphosphate 3-phosphatase and dual-specificity protein phosphatase PTEN [K01110; EC 3.1.3.16, 3.1.3.48, 3.1.3.67]
* wnt10b (122328488): wingless-type MMTV integration site family, member 10 [K01357]
* wnt10a (122351336): wingless-type MMTV integration site family, member 10 [K01357]
* wnt11f2 (122344986): wingless-type MMTV integration site family, member 11 [K01384]
* wnt11 (122352497): wingless-type MMTV integration site family, member 11 [K01384]
* wnt16 (122342509): wingless-type MMTV integration site family, member 16 [K01558]
* atp6v1h (122326383): V-type proton ATPase subunit H isoform X1 [K02144]
* atp6v1ab (122330079): V-type H+-transporting ATPase subunit A [K02145; EC 7.1.2.2]
* atp6v1aa (122345220): V-type H+-transporting ATPase subunit A [K02145; EC 7.1.2.2]
* atp6v1b2b (122352670): V-type H+-transporting ATPase subunit B [K02147]
* atp6v1b2a (122361946): V-type H+-transporting ATPase subunit B [K02147]
* atp6v1c1b (122324071): V-type H+-transporting ATPase subunit C [K02148]
* 122361111: V-type H+-transporting ATPase subunit C [K02148]
* atp6v1c2 (122362169): V-type H+-transporting ATPase subunit C [K02148]
* atp6v1d (122324918): V-type H+-transporting ATPase subunit D [K02149]
* atp6v1e1a (122330991): V-type H+-transporting ATPase subunit E [K02150]
* atp6v1e1b (122343403): V-type H+-transporting ATPase subunit E [K02150]
* atp6v1f (122343521): V-type H+-transporting ATPase subunit F [K02151]
* atp6v1g1 (122345360): V-type H+-transporting ATPase subunit G [K02152]
* fzd2 (122342166): frizzled 2 [K02235]
* fzd3a (122324699): frizzled 3 [K02329]
* fzd3b (122361493): frizzled 3 [K02329]
* 122322886: segment polarity protein dishevelled [K02353]
* dvl3a (122326097): segment polarity protein dishevelled [K02353]
* dvl1a (122328787): segment polarity protein dishevelled [K02353]
* dvl2 (122349557): segment polarity protein dishevelled [K02353]
* dvl1b (122354239): segment polarity protein dishevelled [K02353]
* fzd4 (122359316): frizzled-4 [K02354]
* fzd8a (122330087): frizzled 5/8 [K02375]
* fzd5 (122351616): frizzled 5/8 [K02375]
* fzd8b (122354744): frizzled 5/8 [K02375]
* fzd6 (122357908): frizzled 6 [K02376]
* 122335329: frizzled 1/7 [K02432]
* fzd7b (122347421): frizzled 1/7 [K02432]
* fzd7a (122352181): frizzled 1/7 [K02432]
* pik3r1 (122344708): phosphatidylinositol 3-kinase regulatory subunit alpha isoform X1 [K02649]
* pik3r3b (122346452): LOW QUALITY PROTEIN: phosphoinositide-3-kinase, regulatory subunit 3b (gamma) [K02649]
* 122347155: LOW QUALITY PROTEIN: phosphatidylinositol 3-kinase regulatory subunit gamma-like [K02649]
* pik3r2 (122362518): phosphatidylinositol 3-kinase regulatory subunit beta [K02649]
* 122334878: protein kinase C alpha type-like isoform X1 [K02677; EC 2.7.11.13]
* prkcaa (122346932): protein kinase C, alpha, a isoform X1 [K02677; EC 2.7.11.13]
* hrasa (122331115): HRas proto-oncogene, GTPase a [K02833]
* hrasb (122349499): HRas proto-oncogene, GTPase b [K02833]
* fzd9a (122345323): frizzled-9 [K02842]
* fzd10 (122351120): frizzled-10 [K02842]
* fzd9b (122362465): frizzled-9b [K02842]
* rps6 (122351206): 40S ribosomal protein S6 [K02991]
* lrp5 (122330571): low density lipoprotein receptor-related protein 5/6 [K03068]
* lrp6 (122333181): low density lipoprotein receptor-related protein 5/6 [K03068]
* gsk3ba (122332296): glycogen synthase kinase-3 beta isoform X1 [K03083; EC 2.7.11.26]
* gsk3bb (122345555): glycogen synthase kinase 3 beta, genome duplicate b [K03083; EC 2.7.11.26]
* 122354393: son of sevenless homolog 2-like [K03099]
* sos1 (122354677): son of sevenless homolog 1 isoform X1 [K03099]
* sos2 (122356517): son of sevenless homolog 2 [K03099]
* tnfa (122323306): tumor necrosis factor a (TNF superfamily, member 2) [K03156]
* tnfrsf1a (122360906): tumor necrosis factor receptor superfamily member 1A [K03158]
* wnt1 (122328477): wingless-type MMTV integration site family, member 1 [K03209]
* eif4ba (122328980): eukaryotic translation initiation factor 4Ba isoform X1 [K03258]
* eif4bb (122347272): eukaryotic translation initiation factor 4Bb isoform X1 [K03258]
* eif4e1b (122324438): eukaryotic translation initiation factor 4E-1B [K03259]
* eif4e2 (122328135): eukaryotic translation initiation factor 4E type 2 [K03259]
* 122332170: eukaryotic translation initiation factor 4E-1A-like isoform X1 [K03259]
* eif4e2rs1 (122334610): eukaryotic translation initiation factor 4E family member 2 related sequence 1 [K03259]
* eif4e1c (122356545): eukaryotic translation initiation factor 4E family member 1c isoform X1 [K03259]
* eif4ea (122357575): eukaryotic translation initiation factor 4E-1A [K03259]
* skp2 (122326673): S-phase kinase-associated protein 2 isoform X1 [K03875]
* grb2b (122341812): growth factor receptor-bound protein 2b [K04364]
* grb2a (122347088): growth factor receptor-bound protein 2a isoform X1 [K04364]
* braf (122342715): serine/threonine-protein kinase B-raf isoform X1 [K04365; EC 2.7.11.1]
* raf1a (122328991): raf-1 proto-oncogene, serine/threonine kinase a isoform X1 [K04366; EC 2.7.11.1]
* raf1b (122354079): RAF proto-oncogene serine/threonine-protein kinase [K04366; EC 2.7.11.1]
* map2k1 (122323040): dual specificity mitogen-activated protein kinase kinase 1 [K04368; EC 2.7.12.2]
* map2k2b (122324621): dual specificity mitogen-activated protein kinase kinase 2b [K04369; EC 2.7.12.2]
* map2k2a (122327733): dual specificity mitogen-activated protein kinase kinase 2a [K04369; EC 2.7.12.2]
* lamtor3 (122356998): ragulator complex protein LAMTOR3 [K04370]
* mapk3 (122338606): mitogen-activated protein kinase 3 [K04371; EC 2.7.11.24]
* mapk1 (122345817): mitogen-activated protein kinase 1 [K04371; EC 2.7.11.24]
* rps6ka3b (122329795): ribosomal protein S6 kinase alpha-3 isoform X1 [K04373; EC 2.7.11.1]
* rps6ka3a (122344743): ribosomal protein S6 kinase alpha-1 isoform X1 [K04373; EC 2.7.11.1]
* 122345427: ribosomal protein S6 kinase alpha-1-like [K04373; EC 2.7.11.1]
* rps6ka2 (122357074): ribosomal protein S6 kinase alpha-2 [K04373; EC 2.7.11.1]
* rps6kal (122357385): ribosomal protein S6 kinase alpha-6 isoform X1 [K04373; EC 2.7.11.1]
* rps6ka1 (122361892): ribosomal protein S6 kinase alpha-1 isoform X1 [K04373; EC 2.7.11.1]
* 122325188: LOW QUALITY PROTEIN: RAC-alpha serine/threonine-protein kinase-like [K04456; EC 2.7.11.1]
* akt1 (122334475): RAC-alpha serine/threonine-protein kinase isoform X1 [K04456; EC 2.7.11.1]
* akt3b (122342821): RAC-gamma serine/threonine-protein kinase [K04456; EC 2.7.11.1]
* 122355848: RAC-beta serine/threonine-protein kinase-like isoform X1 [K04456; EC 2.7.11.1]
* akt3a (122356955): RAC-gamma serine/threonine-protein kinase [K04456; EC 2.7.11.1]
* akt2 (122362868): RAC-beta serine/threonine-protein kinase [K04456; EC 2.7.11.1]
* chuk (122356355): inhibitor of nuclear factor kappa-B kinase subunit alpha [K04467; EC 2.7.11.10]
* 122327999: transforming protein RhoA-like [K04513]
* rhoac (122328877): rho-related GTP-binding protein RhoA-C isoform X1 [K04513]
* rhoca (122346894): ras homolog family member Ca [K04513]
* rhoaa (122350282): rho-related GTP-binding protein RhoA-A [K04513]
* rhoab (122350407): rho-related GTP-binding protein RhoA-B isoform X1 [K04513]
* rhocb (122350408): rho-related GTP-binding protein RhoA-D [K04513]
* 122342085: insulin [K04526]
* ins (122344767): insulin [K04526]
* insb (122358096): preproinsulin b [K04526]
* insrb (122327303): insulin receptor b [K04527; EC 2.7.10.1]
* insra (122359571): insulin receptor a [K04527; EC 2.7.10.1]
* rps6kb1a (122352511): ribosomal protein S6 kinase beta-1 isoform X1 [K04688; EC 2.7.11.1]
* rps6kb1b (122359346): ribosomal protein S6 kinase beta-1 [K04688; EC 2.7.11.1]
* igf1rb (122349311): insulin-like growth factor 1b receptor isoform X1 [K05087; EC 2.7.10.1]
* igf1ra (122363083): LOW QUALITY PROTEIN: insulin-like growth factor 1a receptor [K05087; EC 2.7.10.1]
* igf1 (122343405): insulin-like growth factor I isoform X1 [K05459]
* pdpk1b (122329752): 3-phosphoinositide-dependent protein kinase 1 [K06276; EC 2.7.11.1]
* pdpk1a (122341500): 3-phosphoinositide-dependent protein kinase 1a isoform X1 [K06276; EC 2.7.11.1]
* slc3a2b (122326237): solute carrier family 3 member 2b [K06519]
* 122348144: 4F2 cell-surface antigen heavy chain-like [K06519]
* 122349556: 4F2 cell-surface antigen heavy chain-like [K06519]
* prkaa2 (122324774): 5'-AMP-activated protein kinase catalytic subunit alpha-2 [K07198; EC 2.7.11.31]
* prkaa1 (122345475): 5'-AMP-activated protein kinase catalytic subunit alpha-1 [K07198; EC 2.7.11.31]
* mtor (122350309): serine/threonine-protein kinase mTOR [K07203; EC 2.7.11.1]
* 122346819: LOW QUALITY PROTEIN: regulatory-associated protein of mTOR-like [K07204]
* eif4ebp1 (122326256): eukaryotic translation initiation factor 4E-binding protein 1 isoform X1 [K07205]
* tsc1b (122326532): TSC complex subunit 1b [K07206]
* tsc1a (122345163): TSC complex subunit 1a isoform X1 [K07206]
* tsc2 (122346357): tuberin isoform X1 [K07207]
* rheb (122329808): GTP-binding protein Rheb [K07208]
* rhebl1 (122347127): ras homolog, mTORC1 binding like 1 [K07208]
* ikbkb (122350917): inhibitor of nuclear factor kappa-B kinase subunit beta [K07209; EC 2.7.11.10]
* stk11 (122362039): serine/threonine-protein kinase STK11 [K07298; EC 2.7.11.1]
* kras (122330578): GTPase KRas isoform X1 [K07827]
* 122330765: GTPase KRas-like [K07827]
* zgc:55558 (122341555): zgc:55558 [K07827]
* nras (122350810): GTPase NRas [K07828]
* mlst8 (122355052): target of rapamycin complex subunit LST8 [K08266]
* rictorb (122326370): rapamycin-insensitive companion of mTOR [K08267]
* rictora (122346009): rapamycin-insensitive companion of mTOR [K08267]
* ulk2 (122359160): serine/threonine-protein kinase ULK2 [K08269; EC 2.7.11.1]
* ddit4 (122333543): DNA-damage-inducible transcript 4 [K08270]
* strada (122341865): STE20-related kinase adapter protein alpha [K08271]
* cab39l (122342148): calcium binding protein 39 [K08272]
* cab39l1 (122357679): calcium binding protein 39 [K08272]
* cab39 (122359524): calcium binding protein 39 [K08272]
* flcn (122360998): folliculin [K09594]
* clip1b (122333744): CAP-Gly domain-containing linker protein 1 isoform X1 [K10421]
* clip1a (122345231): CAP-Gly domain-containing linker protein 1 isoform X1 [K10421]
* telo2 (122329637): telomere length regulation protein TEL2 homolog [K11137]
* si:ch211-195b13.1 (122324014): serum/glucocorticoid-regulated kinase 1 [K13302; EC 2.7.11.1]
* sgk1 (122328668): serum/glucocorticoid-regulated kinase 1 [K13302; EC 2.7.11.1]
* sgk2b (122359845): serum/glucocorticoid-regulated kinase 1 [K13302; EC 2.7.11.1]
* slc7a5 (122330973): solute carrier family 7 (L-type amino acid transporter), member 5 [K13780]
* sec13 (122327691): protein SEC13 homolog [K14004]
* seh1l (122324079): nucleoporin SEH1 isoform X1 [K14299]
* 122360025: nucleoporin SEH1-like [K14299]
* slc38a9 (122352773): solute carrier family 38 (sodium-coupled neutral amino acid transporter), member 9 [K14995]
* rnf152 (122355276): E3 ubiquitin-protein ligase rnf152 [K15705; EC 2.3.2.27]
* lpin2 (122324904): phosphatidate phosphatase LPIN2 isoform X1 [K15728; EC 3.1.3.4]
* lpin1b (122325266): phosphatidate phosphatase LPIN1 isoform X1 [K15728; EC 3.1.3.4]
* zgc:123305 (122347323): phosphatidate phosphatase LPIN [K15728; EC 3.1.3.4]
* lpin1a (122361751): phosphatidate phosphatase LPIN1 isoform X1 [K15728; EC 3.1.3.4]
* irs1 (122359362): insulin receptor substrate 1-B [K16172]
* akt1s1 (122339317): proline-rich AKT1 substrate 1 [K16184]
* rraga (122357861): Ras-related GTP-binding protein A/B [K16185]
* rragcb (122324070): Ras-related GTP-binding protein C/D [K16186]
* 122358934: Ras-related GTP-binding protein C/D [K16186]
* rragca (122360775): Ras-related GTP-binding protein C/D [K16186]
* rragd (122361982): Ras-related GTP-binding protein C/D [K16186]
* lamtor5 (122350245): ragulator complex protein LAMTOR5 [K16344]
* stradb (122346387): STE20-related kinase adapter protein beta [K17532]
* prkcbb (122337000): protein kinase C beta type isoform X1 [K19662; EC 2.7.11.13]
* prkcba (122346931): protein kinase C, beta a isoform X1 [K19662; EC 2.7.11.13]
* grb10a (122323614): growth factor receptor-bound protein 10 [K20064]
* grb10b (122360233): growth factor receptor-bound protein 10 [K20064]
* sesn2 (122323744): sestrin 2 [K20394]
* tbc1d7 (122324350): TBC1 domain family member 7 [K20396]
* 122358454: ragulator complex protein LAMTOR1 [K20397]
* lamtor1 (122359543): ragulator complex protein LAMTOR1 [K20397]
* lamtor2 (122359950): ragulator complex protein LAMTOR2 [K20398]
* 122359999: ragulator complex protein LAMTOR2 [K20398]
* lamtor4 (122343523): ragulator complex protein LAMTOR4 [K20399]
* fnip1 (122326358): folliculin-interacting protein 1 [K20400]
* fnip2 (122342456): folliculin-interacting protein 2 [K20401]
* si:dkeyp-97e7.9 (122354209): DEP domain-containing mTOR-interacting protein [K20402]
* deptor (122360254): DEP domain-containing mTOR-interacting protein [K20402]
* tti1 (122332814): TELO2-interacting protein 1 homolog isoform X1 [K20403]
* depdc5 (122352565): SEA/GATOR complex protein SEA1/DEPDC5 [K20404]
* nprl2 (122347001): nitrogen permease regulator 2 [K20405]
* nprl3 (122341684): nitrogen permease regulator 3 [K20406]
* 122333988: SEA/GATOR complex protein SEA4/MIOS [K20407]
* wdr24 (122329723): SEA/GATOR complex protein SEA2/WDR24 [K20408]
* wdr59 (122323151): SEA/GATOR complex protein SEA3/WDR59 [K20409]
* mapkap1 (122345535): target of rapamycin complex 2 subunit MAPKAP1/AVO1 [K20410]
* prr5a (122330480): proline-rich protein 5 [K20411]
* prr5l (122331232): proline-rich protein 5 [K20411]
* 122333174: proline-rich protein 5 [K20411]
* prr5b (122333236): proline-rich protein 5 [K20411]
* 122349494: proline-rich protein 5 [K20411]
* ulk1b (122326452): serine/threonine-protein kinase ULK1 [K21357; EC 2.7.11.1]
* ulk1a (122350267): serine/threonine-protein kinase ULK1 [K21357; EC 2.7.11.1]
* castor1 (122346205): cytosolic arginine sensor for mTORC1 subunit 1 [K23080]
* castor2 (122344814): cytosolic arginine sensor for mTORC1 subunit 2 [K23081]
